Prephenate biosynthesis in Pantoea rodasii

Class: Metabolic intermediate biosynthesis. Proteins placed by automatic annotation (unreviewed entries).

Sub-pathway: prephenate from chorismate
Step 1 of 1: chorismate mutase (EC 5.4.99.5). Genes: PRCB_19350 (A0A2M9W929)
  chorismate = prephenate [RHEA:13897]
Step 1 of 1: chorismate mutase (EC 5.4.99.5); prephenate dehydrogenase (EC 1.3.1.12). Genes: tyrA (PRCB_21785, A0A2M9W8K0)
  chorismate = prephenate [RHEA:13897]
  prephenate + NAD(+) = 3-(4-hydroxyphenyl)pyruvate + CO2 + NADH [RHEA:13869]
Step 1 of 1: chorismate mutase (EC 5.4.99.5); prephenate dehydratase (EC 4.2.1.51). Genes: pheA (PRCB_21790, A0A2M9W8M1)
  chorismate = prephenate [RHEA:13897]
  prephenate + H(+) = 3-phenylpyruvate + CO2 + H2O [RHEA:21648]
